A KEGG organism pathway
Organism: Colias croceus (clouded yellow) (Eukaryotes > Animals > Insects > Lepidoptera)
Genes are placed on KEGG's reference pathway by orthology. The organism may not use every step.

Reaction sequence 1
(1) L-Glutamate => gamma-L-Glutamyl-L-cysteine. ATP + L-Glutamate + L-Cysteine <=> ADP + Orthophosphate + gamma-L-Glutamyl-L-cysteine (R00894, EC 6.3.2.2). Catalysed by glutamate---cysteine ligase catalytic subunit: Gclc (123705728); glutamate---cysteine ligase regulatory subunit: Gclm (123701838).
(2) gamma-L-Glutamyl-L-cysteine => Glutathione. ATP + gamma-L-Glutamyl-L-cysteine + Glycine <=> ADP + Orthophosphate + Glutathione (R00497, EC 6.3.2.3). Catalysed by glutathione synthase: 123701681.

Further reactions
- gamma-L-Glutamyl-L-cysteine => L-Cysteine + 5-Oxoproline. gamma-L-Glutamyl-L-cysteine <=> 5-Oxoproline + L-Cysteine (R02743, EC 4.3.2.9). Catalysed by gamma-glutamylcyclotransferase: 123694102, 123694109, 123694305.
- 5-Oxoproline => L-Glutamate. ATP + 5-Oxoproline + 2 H2O <=> ADP + Orthophosphate + L-Glutamate (R00251, EC 3.5.2.9). Catalysed by 5-oxoprolinase (ATP-hydrolysing): 123701775.
- Glutathione => Cys-Gly + L-Glutamate. Glutathione + H2O <=> Cys-Gly + L-Glutamate (R00494, EC 3.4.19.13). Catalysed by gamma-glutamyltranspeptidase / glutathione hydrolase / leukotriene-C4 hydrolase: 123696027, 123696337.
- Cys-Gly => Glycine + L-Cysteine. Cys-Gly + H2O <=> L-Cysteine + Glycine (R00899, EC 3.4.11.1, 3.4.11.2). Catalysed by leucyl aminopeptidase: 123696957, Dip-B (123704574); aminopeptidase N: superdeath (123693454), 123702926; cytosol aminopeptidase: S-Lap (123705067).
- Glutathione + L-Amino acid => (5-L-Glutamyl)-L-amino acid + Cys-Gly. Glutathione + L-Amino acid <=> Cys-Gly + (5-L-Glutamyl)-L-amino acid (R01262, EC 2.3.2.2). Catalysed by gamma-glutamyltranspeptidase / glutathione hydrolase / leukotriene-C4 hydrolase: 123696027, 123696337.
- (5-L-Glutamyl)-L-amino acid <=> 5-Oxoproline + L-Amino acid (R03749, EC 4.3.2.9). Catalysed by gamma-glutamylcyclotransferase: 123694102, 123694109, 123694305.
- Glutathione => Glutathione disulfide. Insulin + 2 Glutathione <=> Reduced insulin + Glutathione disulfide (R02824, EC 1.8.4.2). Catalysed by protein-disulfide reductase (glutathione): 123700749.
- Glutathione => Glutathione disulfide. Lipid hydroperoxide + 2 Glutathione <=> Lipid + Glutathione disulfide + 2 H2O (R03167, EC 1.11.1.12). Catalysed by phospholipid-hydroperoxide glutathione peroxidase: Gtpx (123696978).
- RX + Glutathione => R-S-Glutathione. RX + Glutathione <=> Halide + R-S-Glutathione (R03522, EC 2.5.1.18). Catalysed by glutathione S-transferase: GSTo1 (123691301), gfzf (123694755), GSTd1 (123694821), GSTd2 (123695163), GSTt1 (123696501), GSTe6 (123698482), 123699351, 123700690, 123701055, 123701064, 123701073, 123701079, GSTo3 (123702386), 123704894; prostaglandin-H2 D-isomerase / glutathione transferase: 123697771, 123697773, 123697774, 123697869.
- R-S-Glutathione => R-S-Cysteinylglycine + L-Glutamate. R-S-Glutathione + H2O <=> R-S-Cysteinylglycine + L-Glutamate (R03916, EC 2.3.2.2). Catalysed by gamma-glutamyltranspeptidase / glutathione hydrolase / leukotriene-C4 hydrolase: 123696027, 123696337.
- R-S-Cysteinylglycine => S-Substituted L-cysteine + Glycine. R-S-Cysteinylglycine + H2O <=> S-Substituted L-cysteine + Glycine (R04951, EC 3.4.11.1, 3.4.11.2). Catalysed by leucyl aminopeptidase: 123696957, Dip-B; aminopeptidase N: superdeath, 123702926; cytosol aminopeptidase: S-Lap.
- Glutathione => Glutathione disulfide. Protein dithiol + Glutathione disulfide <=> Protein disulfide + 2 Glutathione (R03915, EC 1.8.4.2). Catalysed by protein-disulfide reductase (glutathione): 123700749.
- Glutathione <=> Cys-Gly + 5-Oxoproline (R11861, EC 4.3.2.7). Catalysed by glutathione-specific gamma-glutamylcyclotransferase: 123700769, 123700811.
- Glutathione => Glutathione disulfide. 2 Glutathione + ROOH <=> Glutathione disulfide + H2O + ROH (R12578, EC 1.11.1.27). Catalysed by peroxiredoxin 6: Prx6a (123705389).
- Spermidine => Spermine. S-Adenosylmethioninamine + Spermidine <=> 5'-Methylthioadenosine + Spermine (R02869, EC 2.5.1.22). Catalysed by spermine synthase: Sms (123692326).
- Tryparedoxin => Tryparedoxin disulfide. 2'-Deoxyribonucleoside diphosphate + Tryparedoxin disulfide + H2O <=> Ribonucleoside diphosphate + Tryparedoxin (R08363, EC 1.17.4.1). Catalysed by ribonucleoside-diphosphate reductase subunit M1: RnrL (123693793); ribonucleoside-diphosphate reductase subunit M2: RnrS (123706256).
- Trypanothione => Trypanothione disulfide. 2'-Deoxyribonucleoside diphosphate + Trypanothione disulfide + H2O <=> Ribonucleoside diphosphate + Trypanothione (R08364, EC 1.17.4.1). Catalysed by ribonucleoside-diphosphate reductase subunit M1: RnrL; ribonucleoside-diphosphate reductase subunit M2: RnrS.
- NADP+ => NADPH. Isocitrate + NADP+ <=> 2-Oxoglutarate + CO2 + NADPH + H+ (R00267, EC 1.1.1.42). Catalysed by isocitrate dehydrogenase: Idh (123691000), 123701798.
- NADP+ => NADPH. 6-Phospho-D-gluconate + NADP+ <=> D-Ribulose 5-phosphate + CO2 + NADPH + H+ (R01528, EC 1.1.1.44). Catalysed by 6-phosphogluconate dehydrogenase: Pgd (123705083).
- NADP+ => NADPH. beta-D-Glucose 6-phosphate + NADP+ <=> D-Glucono-1,5-lactone 6-phosphate + NADPH + H+ (R02736, EC 1.1.1.363, 1.1.1.49). Catalysed by glucose-6-phosphate 1-dehydrogenase: Zw (123705879).
- L-Ornithine => Putrescine. L-Ornithine <=> Putrescine + CO2 (R00670, EC 4.1.1.17). Catalysed by ornithine decarboxylase: 123701623.
- Putrescine => Spermidine. S-Adenosylmethioninamine + Putrescine <=> 5'-Methylthioadenosine + Spermidine (R01920, EC 2.5.1.16). Catalysed by spermidine synthase: SpdS (123694020).
- Cadaverine => Aminopropylcadaverine. S-Adenosylmethioninamine + Cadaverine <=> 5'-Methylthioadenosine + Aminopropylcadaverine (R08359, EC 2.5.1.16). Catalysed by spermidine synthase: SpdS.

This pathway is Glutathione metabolism - Colias croceus (clouded yellow).
KEGG pathway ccrc00480
Class: Metabolism > Metabolism of other amino acids

Modules complete in this genome
- Glutathione biosynthesis, glutamate => glutathione (M00118)
